Propanoate metabolism in Collinsella aerofaciens ERR2230140
Subsystem of AGORA2 Collinsella aerofaciens ERR2230140, a genome-scale metabolic model of Collinsella aerofaciens ERR2230140, version 2.01. It holds 3 reactions and 5 genes.

reaction | equation | compartment | EC | gene rule | PMID
OBTFL: 2-Oxobutanoate formate lyase | 2-Oxobutanoate + CoA → Formate + Propanoyl-CoA | cytosol | 2.3.1.54 | ERR2230140.contigs.RAST.CDS.1049 or ERR2230140.contigs.RAST.CDS.1048 | -
PTA2: Phosphate acetyltransferase | phosphate + Propanoyl-CoA → CoA + Propanoyl phosphate | cytosol | 2.3.1.8 | ERR2230140.contigs.RAST.CDS.254 | -
PPAKr: Propionate kinase | ADP + Propanoyl phosphate ⇌ ATP + Propionate | cytosol | 2.7.2.1 | ERR2230140.contigs.RAST.CDS.255 or ERR2230140.contigs.RAST.CDS.256 | -

Genes: ERR2230140.contigs.RAST.CDS.1049, ERR2230140.contigs.RAST.CDS.1048, ERR2230140.contigs.RAST.CDS.255, ERR2230140.contigs.RAST.CDS.256, ERR2230140.contigs.RAST.CDS.254